Fatty acids biosynthesis in Aquiluna borgnonia 15G-AUS-rot

Genome GCF_013283855.1 (Actinomycetota); 10 of 15 orthologous groups present.

- FabD, Malonyl CoA-acyl carrier protein transacylase (COG0331; EC 2.3.1.39): HRU87_RS03160 (WP_173493497.1, 297 aa)
  holo-[ACP] + malonyl-CoA = malonyl-[ACP] + CoA
- FabH, 3-oxoacyl-[acyl-carrier-protein] synthase III (COG0332; EC 2.3.1.41;EC 2.3.1.180): HRU87_RS03155 (WP_173493496.1, 332 aa)
  a fatty acyl-[ACP] + malonyl-[ACP] + H(+) = a 3-oxoacyl-[ACP] + holo-[ACP] + CO2; malonyl-[ACP] + acetyl-CoA + H(+) = 3-oxobutanoyl-[ACP] + CO2 + CoA
- FabG, 3-oxoacyl-[acyl-carrier-protein] reductase (COG1028; EC 1.1.1.100): HRU87_RS03890 (WP_281359122.1, 236 aa), HRU87_RS05475 (WP_213086381.1, 262 aa)
  a (3R)-hydroxyacyl-[ACP] + NADP(+) = a 3-oxoacyl-[ACP] + NADPH + H(+)
- FabI, Enoyl-[acyl-carrier-protein] reductase (COG0623; EC 1.3.1.9): HRU87_RS03895 (WP_173493626.1, 255 aa)
  a 2,3-saturated acyl-[ACP] + NAD(+) = a (2E)-enoyl-[ACP] + NADH + H(+)
- FabB, 3-oxoacyl-[acyl-carrier-protein] synthase (COG0304; EC 2.3.1.41): HRU87_RS03145 (WP_173493494.1, 410 aa)
  a fatty acyl-[ACP] + malonyl-[ACP] + H(+) = a 3-oxoacyl-[ACP] + holo-[ACP] + CO2
- PaaJ, Acetyl-CoA acetyltransferase (COG0183; EC 2.3.1.9): HRU87_RS00135 (WP_173492958.1, 395 aa)
  2 acetyl-CoA = acetoacetyl-CoA + CoA
- FadB, 3-hydroxyacyl-CoA dehydrogenase (COG1250; EC 1.1.1.35): HRU87_RS00140 (WP_173492959.1, 705 aa)
  a (3S)-3-hydroxyacyl-CoA + NAD(+) = a 3-oxoacyl-CoA + NADH + H(+)
- CaiD, Enoyl-CoA hydratase/carnithine racemase (COG1024; EC 4.2.1.17;EC 4.2.1.149): HRU87_RS00125 (WP_173492956.1, 261 aa), HRU87_RS00140 (WP_173492959.1, 705 aa)
  (1) a 4-saturated-(3S)-3-hydroxyacyl-CoA = a (3E)-enoyl-CoA + H2O. (2) a (3S)-3-hydroxyacyl-CoA = a (2E)-enoyl-CoA + H2O; (R)-carnitinyl-CoA = crotonobetainyl-CoA + H2O
- CaiA, Acyl-CoA dehydrogenase (COG1960; EC 1.3.99.-): HRU87_RS00130 (WP_173492957.1, 652 aa)
- AcpP, Acyl carrier protein (COG0236): HRU87_RS03150 (WP_173493495.1, 82 aa)
Not found in this genome: AccA (COG0825), AccB (COG0511), AccC (COG0439), AccD (COG0777), FabA (COG0764)
